Ubiquinone and other terpenoid-quinone biosynthesis in Saccharomyces cerevisiae S288C
Subsystem of ecMitoYeast (mitoYeast-GEM), a genome-scale metabolic model of Saccharomyces cerevisiae S288C. It holds 19 reactions and 11 genes.

- 2-hexaprenyl-6-methoxyphenol + oxygen + 2.8144e-07 holo_prot_O13525 + 2.8144e-07 holo_prot_P27680 + 2.8144e-07 holo_prot_P27697 + 2.8144e-07 holo_prot_P41735 + 2.8144e-07 holo_prot_P49017 + 2.8144e-07 holo_prot_P53318 + 2.8144e-07 holo_prot_Q05779 -> 2-hexaprenyl-6-methoxy-1,4-benzoquinone + H2O in the mitochondrion. 2-hexaprenyl-6-methoxyphenol monooxygenase (No1), encoded by COQ4 [YDR204W] and COQ8 [YGL119W] and COQ6 [YGR255C] and COQ9 [YLR201C] and COQ5 [YML110C] and COQ3 [YOL096C] and CAT5 [YOR125C].
- 2-hexaprenyl-6-methoxy-1,4-benzoquinone + S-adenosyl-L-methionine + 3.9683e-05 holo_prot_O13525 + 3.9683e-05 holo_prot_P27680 + 3.9683e-05 holo_prot_P27697 + 3.9683e-05 holo_prot_P41735 + 3.9683e-05 holo_prot_P49017 + 3.9683e-05 holo_prot_P53318 + 3.9683e-05 holo_prot_Q05779 -> 2-hexaprenyl-6-methoxy-3-methyl-1,4-benzoquinone + H+ + S-adenosyl-L-homocysteine in the mitochondrion. 2-hexaprenyl-6-methoxy-1,4-benzoquinone methyltransferase (No1), encoded by COQ4 [YDR204W] and COQ8 [YGL119W] and COQ6 [YGR255C] and COQ9 [YLR201C] and COQ5 [YML110C] and COQ3 [YOL096C] and CAT5 [YOR125C].
- 2-hexaprenyl-6-methoxy-3-methyl-1,4-benzoquinone + H+ + NADH + oxygen + 0.00020425 holo_prot_O13525 + 0.00020425 holo_prot_P27680 + 0.00020425 holo_prot_P27697 + 0.00020425 holo_prot_P41735 + 0.00020425 holo_prot_P49017 + 0.00020425 holo_prot_P53318 + 0.00020425 holo_prot_Q05779 -> 2-hexaprenyl-5-hydroxy-6-methoxy-3-methyl-1,4-benzoquinone + H2O + NAD in the mitochondrion. quinone oxidoreductase (No1), encoded by COQ4 [YDR204W] and COQ8 [YGL119W] and COQ6 [YGR255C] and COQ9 [YLR201C] and COQ5 [YML110C] and COQ3 [YOL096C] and CAT5 [YOR125C].
- 2-hexaprenyl-5-hydroxy-6-methoxy-3-methyl-1,4-benzoquinone + H+ + S-adenosyl-L-methionine + 3.9683e-05 holo_prot_O13525 + 3.9683e-05 holo_prot_P27680 + 3.9683e-05 holo_prot_P27697 + 3.9683e-05 holo_prot_P41735 + 3.9683e-05 holo_prot_P49017 + 3.9683e-05 holo_prot_P53318 + 3.9683e-05 holo_prot_Q05779 -> S-adenosyl-L-homocysteine + ubiquinol-6 in the mitochondrion. hexaprenyldihydroxybenzoate methyltransferase (No1), encoded by COQ4 [YDR204W] and COQ8 [YGL119W] and COQ6 [YGR255C] and COQ9 [YLR201C] and COQ5 [YML110C] and COQ3 [YOL096C] and CAT5 [YOR125C].
- 4-hydroxybenzoate [mitochondrion] + hexaprenyl diphosphate [mitochondrion] + 0.036619 holo_prot_P32378 [mitochondrial membrane] -> 3-hexaprenyl-4-hydroxybenzoic acid [mitochondrion] + diphosphate [mitochondrion]. hydroxybenzoate octaprenyltransferase (No1), encoded by COQ2 [YNR041C].
- 3-hexaprenyl-4,5-dihydroxybenzoic acid + S-adenosyl-L-methionine + 3.9683e-05 holo_prot_O13525 + 3.9683e-05 holo_prot_P27680 + 3.9683e-05 holo_prot_P27697 + 3.9683e-05 holo_prot_P41735 + 3.9683e-05 holo_prot_P49017 + 3.9683e-05 holo_prot_P53318 + 3.9683e-05 holo_prot_Q05779 -> 3-hexaprenyl-4-hydroxy-5-methoxybenzoic acid + H+ + S-adenosyl-L-homocysteine in the mitochondrion. S-adenosyl-L-methionine:3-hexaprenyl-4,5-dihydroxylate O-methyltransferase (No1), encoded by COQ4 [YDR204W] and COQ8 [YGL119W] and COQ6 [YGR255C] and COQ9 [YLR201C] and COQ5 [YML110C] and COQ3 [YOL096C] and CAT5 [YOR125C].
- 2-oxoadipic acid + L-glutamate -> pmet_r_0018 in the cytoplasm. 2-aminoadipate transaminase (arm), encoded by YER152C or ARO8 [YGL202W] or BNA3 [YJL060W].
- 1.8038e-07 holo_prot_P10356 + pmet_r_0018 -> 2-oxoglutarate + L-2-aminoadipate in the cytoplasm. 2-aminoadipate transaminase (No1), encoded by YER152C.
- 2-oxoglutarate + L-phenylalanine + 2.3148e-07 holo_prot_P53090 -> keto-phenylpyruvate + L-glutamate in the cytoplasm. phenylalanine transaminase (No1), encoded by ARO8 [YGL202W].
- keto-phenylpyruvate + L-glutamate + 2.3148e-07 holo_prot_P53090 -> 2-oxoglutarate + L-phenylalanine in the cytoplasm. phenylalanine transaminase (reversible) (No1), encoded by ARO8 [YGL202W].
- 2-oxoglutarate + L-tryptophan + 7.9365e-07 holo_prot_P53090 -> indole-3-pyruvate + L-glutamate in the cytoplasm. tryptophan transaminase (No1), encoded by ARO8 [YGL202W].
- 3-(4-hydroxyphenyl)pyruvate + L-glutamate + 2.3148e-07 holo_prot_P53090 -> 2-oxoglutarate + L-tyrosine in the cytoplasm. tyrosine transaminase (No1), encoded by ARO8 [YGL202W].
- 2-oxoglutarate + L-2-aminoadipate -> pmet_r_0018_REV in the cytoplasm. 2-aminoadipate transaminase (reversible) (arm), encoded by YER152C or ARO8 [YGL202W] or BNA3 [YJL060W].
- 9.992e-07 holo_prot_P10356 + pmet_r_0018_REV -> 2-oxoadipic acid + L-glutamate in the cytoplasm. 2-aminoadipate transaminase (reversible) (No1), encoded by YER152C.
- 9.992e-07 holo_prot_P53090 + pmet_r_0018_REV -> 2-oxoadipic acid + L-glutamate in the cytoplasm. 2-aminoadipate transaminase (reversible) (No2), encoded by ARO8 [YGL202W].
- 3.6216e-05 holo_prot_P47039 + pmet_r_0018_REV -> 2-oxoadipic acid + L-glutamate in the cytoplasm. 2-aminoadipate transaminase (reversible) (No3), encoded by BNA3 [YJL060W].
- 2-oxoglutarate + L-tyrosine + 5.5556e-07 holo_prot_P53090 -> 3-(4-hydroxyphenyl)pyruvate + L-glutamate in the cytoplasm. tyrosine transaminase (reversible) (No1), encoded by ARO8 [YGL202W].
- 2.3148e-07 holo_prot_P53090 + pmet_r_0018 -> 2-oxoglutarate + L-2-aminoadipate in the cytoplasm. 2-aminoadipate transaminase (No2), encoded by ARO8 [YGL202W].
- 1.8038e-07 holo_prot_P47039 + pmet_r_0018 -> 2-oxoglutarate + L-2-aminoadipate in the cytoplasm. 2-aminoadipate transaminase (No3), encoded by BNA3 [YJL060W].